Carbohydrate metabolism > fermentation > acetic acid biosynthesis > aldehyde dehydrogenase (ALDH2B)
Carpinus fangiana, MapMan bin assignment (PLAZA 5.0)

Identifier: 3.11.1.3
Parent bin: Carbohydrate metabolism > fermentation > acetic acid biosynthesis

Genes assigned to this bin (3):
- Cfa007440
- Cfa009132
- Cfa019095
